Purine nucleoside salvage in Sphingobacterium gobiense

Class: Purine metabolism. Proteins placed by automatic annotation (unreviewed entries).

Other members. Genes: C5749_19020 (A0A2S9JD29)
